Organism: Sorghum bicolor. PlantSEED functional roles with their genes and reactions; genes were assigned by protein similarity to curated Arabidopsis enzymes.

Cytochrome b6-f complex PetC, Rieske iron-sulfur protein (EC 7.1.1.6)
  genes: Sobic.009G143100
  Plastoquinol-9 + 2 Oxidized-Plastocyanins <=> 2 H+ + Plastoquinone A + 2 Plastocyanin-Reduced
Cytochrome b6-f complex PetB, cytochrome b6 (EC 7.1.1.6)
  genes: Sobic.003G168700
  Plastoquinol-9 + 2 Oxidized-Plastocyanins <=> 2 H+ + Plastoquinone A + 2 Plastocyanin-Reduced
Cytochrome b6-f complex PetL (EC 7.1.1.6)
  genes: Sobic.004G337850
  Plastoquinol-9 + 2 Oxidized-Plastocyanins <=> 2 H+ + Plastoquinone A + 2 Plastocyanin-Reduced
Cytochrome b6-f complex PetM (EC 7.1.1.6)
  genes: Sobic.001G078000
  Plastoquinol-9 + 2 Oxidized-Plastocyanins <=> 2 H+ + Plastoquinone A + 2 Plastocyanin-Reduced
Cytochrome b6-f complex PetN (EC 7.1.1.6)
  genes: Sobic.003G171900
  Plastoquinol-9 + 2 Oxidized-Plastocyanins <=> 2 H+ + Plastoquinone A + 2 Plastocyanin-Reduced

PlantSEED subsystem: Cytochrome b6-f complex (plastidial).
Class: Energy
MetaCyc pathways covered: photosynthesis light reactions